Glyoxylate cycle in Rubricella aquisinus

Class: Carbohydrate metabolism. Proteins placed by automatic annotation (unreviewed entries).

Sub-pathway: (S)-malate from isocitrate
Step 2 of 2: malate synthase (EC 2.3.3.9). Genes: glcB (FHS89_002271, A0A840X315)
  glyoxylate + acetyl-CoA + H2O = (S)-malate + CoA + H(+) [RHEA:18181]
